MapMan bin: Cell cycle organisation > DNA replication > initiation > MCM8-9 auxiliary complex > component MCM9
Species: Allium sativum
Database: MapMan bin assignment (PLAZA 5.0)
Identifier: 13.2.2.2.2
Parent bin: Cell cycle organisation > DNA replication > initiation > MCM8-9 auxiliary complex

Genes assigned to this bin (1):
- Asa4G00629
